Organism: Fragaria vesca
Source: MapMan bin assignment (PLAZA 5.0)

CaCA family (22):
FvH4_6g11493, FvH4_6g26990, FvH4_6g05530, FvH4_3g08180, FvH4_3g18770, FvH4_4g12810, FvH4_2g05650, FvH4_3g18760, FvH4_6g03400, FvH4_3g38530, FvH4_2g05640, FvH4_6g11490, FvH4_3g18800, FvH4_2g25770, FvH4_6g37510, FvH4_6g40200, FvH4_3g08181, FvH4_6g37511, FvH4_1g08880, FvH4_3g18790, FvH4_3g10820, FvH4_3g41890

Family (12):
FvH4_3g14550, FvH4_3g14571, FvH4_3g37140, FvH4_3g44550, FvH4_5g10450, FvH4_6g22170, FvH4_6g37160, FvH4_6g49950, FvH4_7g17780, FvH4_7g21220, FvH4_c6g00080, FvH4_c6g00110

MapMan bin: Solute transport > carrier-mediated transport > CDF superfamily
Identifier: 24.2.9
Parent bin: Solute transport > carrier-mediated transport
Child terms with annotated genes: Solute transport > carrier-mediated transport > CDF superfamily > CaCA family (22); Solute transport > carrier-mediated transport > CDF superfamily > CDF family (12)
